Organism: Solanum pennellii
Source: SpennelliiCyc enzyme list, placed on PMN pathways by enzyme name (computationally predicted pathway/genome database)

Steps:
1. urate + NADH + H+ + dioxygen => (S)-5-hydroxyisourate + NAD+ + H2O (EC 1.14.13.113)
   enzyme: FAD-dependent urate hydroxylase, encoded by Sopen12g031240, Sopen12g007040
2. (S)-5-hydroxyisourate + H2O => (S)-2-oxo-4-hydroxy-4-carboxy-5-ureidoimidazoline + H+ (EC 3.5.2.17)
   enzyme: 5-hydroxyisourate hydrolase, encoded by Sopen01g032530
3. H+ + (S)-2-oxo-4-hydroxy-4-carboxy-5-ureidoimidazoline => (S)-(+)-allantoin + CO2 (EC 4.1.1.97)
   enzyme: 5-hydroxy-2-oxo-4-ureido-2,5-dihydro-1H imidazole-5-carboxylate decarboxylase, encoded by Sopen01g032530

Genes (3): Sopen12g031240, Sopen12g007040, Sopen01g032530

This is the pathway urate conversion to allantoin II

Identifier: PWY-7394
Pathway class: Urate Degradation
Linked pathways: (S)-(+)-allantoin -> Allantoin Degradation
Evidence in the reference record: computational

Summary (from the reference record of this pathway):
Summary from MetaCyc:

The purine degradation pathway plays an important role in nitrogen metabolism in most organisms. The final product of de novo purine biosynthesis, IMP, is degraded through sequential enzymatic steps into urate, which contains a high level of nitrogen [PMID 11891236] (see purine nucleotides degradation II (aerobic)). In most organisms, including some bacteria, plants, and certain animals, urate is metabolized via a common pathway, producing the stereospecific form (S)-(+)-allantoin as the final product [PMID 16317038]. Some organisms that are not able to degrade urate include humans, apes, birds and reptiles [PMID 16462750].

It has previously been thought that allantoin is formed from urate in a single step, catalyzed by urate oxidase. However, it is now established that the process involves three different enzymes [PMID 16462750]. In the first step of the pathway urate is oxidized to (S)-5-hydroxyisourate. There are four analogous types of urate hydroxylase enzymes, all of which hydroxylate urate to (S)-5-hydroxyisourate. The first type, encoded by the G-10284 gene, was discovered in Glycine max [PMID 16593585]. The other three types are represented by the HpxO from Klebsiella pneumoniae [PMID 19260710], HpyO from Xanthomonas campestris [PMID 23760935], and PuuD from Agrobacterium tumefaciens [PMID 26349049].

(S)-5-hydroxyisourate is relatively unstable, and indeed decomposes in vitro to yield allantoin. However, this spontaneous reaction is unlikely to be physiologically relevant, because spontaneous decomposition yields racemic allantoin, while organisms contain mostly the (S)-(+)-allantoin enantiomer.

An enzyme that catalyzes the hydrolysis of the N1-C6 bond of (S)-5-hydroxyisourate, forming (S)-2-oxo-4-hydroxy-4-carboxy-5-ureidoimidazoline, has been discovered and isolated from Glycine max [PMID 10567345]. An enzyme that catalyzes the decarboxylation of (S)-2-oxo-4-hydroxy-4-carboxy-5-ureidoimidazoline to (S)-(+)-allantoin was first discovered in mouse [PMID 16462750] and eventually purified from Klebsiella pneumoniae [PMID 20826786].
